L-tryptophan biosynthesis in Brumimicrobium glaciale

Class: Amino-acid biosynthesis. Proteins placed by automatic annotation (unreviewed entries).

Sub-pathway: L-tryptophan from chorismate
Step 2 of 5: anthranilate phosphoribosyltransferase (EC 2.4.2.18). Genes: trpD (ERX46_01205, A0A4Q4KQF5)
  N-(5-phospho-beta-D-ribosyl)anthranilate + diphosphate = 5-phospho-alpha-D-ribose 1-diphosphate + anthranilate [RHEA:11768]
Step 3 of 5: phosphoribosylanthranilate isomerase (EC 5.3.1.24). Genes: trpF (ERX46_01195, A0A4Q4KRE9)
  N-(5-phospho-beta-D-ribosyl)anthranilate = 1-(2-carboxyphenylamino)-1-deoxy-D-ribulose 5-phosphate [RHEA:21540]
Step 4 of 5: indole-3-glycerol-phosphate synthase (EC 4.1.1.48). Genes: trpC (ERX46_01200, A0A4Q4KQ84)
  1-(2-carboxyphenylamino)-1-deoxy-D-ribulose 5-phosphate + H(+) = (1S,2R)-1-C-(indol-3-yl)glycerol 3-phosphate + CO2 + H2O [RHEA:23476]
Step 5 of 5: tryptophan synthase (EC 4.2.1.20). Genes: trpA (ERX46_01185, A0A4Q4KQZ4), trpB (ERX46_01190, A0A4Q4KU41)
  (1S,2R)-1-C-(indol-3-yl)glycerol 3-phosphate + L-serine = D-glyceraldehyde 3-phosphate + L-tryptophan + H2O [RHEA:10532]
